Organism: Nitrospira japonica. Proteins placed by automatic annotation (unreviewed entries).

Sub-pathway: 7,8-dihydroneopterin triphosphate from GTP
Step 1 of 1: GTP cyclohydrolase I (EC 3.5.4.16). Genes: folE (NSJP_0405, A0A1W1I0S2)
  GTP + H2O = 7,8-dihydroneopterin 3'-triphosphate + formate + H(+) [RHEA:17473]

Pathway: 7,8-dihydroneopterin triphosphate biosynthesis (cofactor biosynthesis) in Nitrospira japonica.
